L-leucine degradation in Scedosporium apiospermum

Class: Amino-acid degradation. Proteins placed by automatic annotation (unreviewed entries).

Sub-pathway: (S)-3-hydroxy-3-methylglutaryl-CoA from 3-isovaleryl-CoA
Step 2 of 3: methylcrotonoyl-CoA carboxylase (EC 6.4.1.4). Genes: SAPIO_CDS9935 (A0A084FW01), SAPIO_CDS9152 (A0A084FYF9), SAPIO_CDS7898 (A0A084G0N7), SAPIO_CDS4968 (A0A084G6Y3), SAPIO_CDS2527 (A0A084GCN5)
  3-methylbut-2-enoyl-CoA + hydrogencarbonate + ATP = 3-methyl-(2E)-glutaconyl-CoA + ADP + phosphate + H(+) [RHEA:13589]

Not placed at a step:
Other members. Genes: SAPIO_CDS9504 (A0A084FWX9)
